AGORA2 Bacteroides stercoris ERR2230094, a genome-scale metabolic model of Bacteroides stercoris ERR2230094: subsystems with one or two reactions

Aminobenzoate degradation
1. 4-Nitrophenyl phosphate phosphohydrolase, EC 3.1.3.1, 3.1.3.2, 3.1.3.41
   4-nitrophenyl phosphate(2-) + Water -> proton + hydrogenphosphate + 4-Hydroxynitrobenzene, p-Nitrophenol  (cytosol)
   Genes: ERR2230094.contigs.RAST.CDS.1857 or ERR2230094.contigs.RAST.CDS.2294 or ERR2230094.contigs.RAST.CDS.2938

Phosphonate and phosphinate metabolism
1. 2 aminoethylphosphonate pyruvate transaminase, EC 2.6.1.37
   (2-Aminoethyl)phosphonate + Pyruvate -> L-alanine + Phosphonoacetaldehyde  (cytosol)
   Genes: ERR2230094.contigs.RAST.CDS.2536

Glutathione metabolism
1. Alanyl Aminopeptidase (Cys-Gly), EC 3.4.11.1, 3.4.11.2, 3.4.11.23, 3.4.13.-, 3.4.13.18
   L-cysteinylglycine + Water -> L-cysteine + Glycine  (cytosol)
   Genes: (ERR2230094.contigs.RAST.CDS.270 or ERR2230094.contigs.RAST.CDS.3158) or (ERR2230094.contigs.RAST.CDS.325 or ERR2230094.contigs.RAST.CDS.2121)
2. glutathione disulfide reductase, EC 1.8.1.7
   2 Reduced glutathione + Nicotinamide adenine dinucleotide phosphate <-> Oxidized glutathione + proton + Nicotinamide adenine dinucleotide phosphate - reduced  (cytosol)

Beta-alanine metabolism
1. Aspartate 1-Decarboxylase, EC 4.1.1.11, 4.1.1.15
   L-aspartate + proton -> beta-alanine + Carbon dioxide  (cytosol)
   Genes: ERR2230094.contigs.RAST.CDS.3032

Butanoate metabolism
1. Butyrate kinase, reversible, EC 2.7.2.7
   ATP + Butyrate <-> ADP + Butanoyl phosphate  (cytosol)
   Genes: ERR2230094.contigs.RAST.CDS.3087
2. Phosphate butyryltransferase (EC 2.3.1.19)
   Butanoyl-CoA + hydrogenphosphate <-> Butanoyl phosphate + Coenzyme A  (cytosol)
   Genes: ERR2230094.contigs.RAST.CDS.3086

Benzoate degradation
1. 4-carboxymuconolactone decarboxylase, EC 4.1.1.44
   2-Carboxy-2,5-dihydro-5-oxofuran-2-acetate + proton -> 5-Oxo-4,5-dihydrofuran-2-acetate + Carbon dioxide  (cytosol)
   Genes: ERR2230094.contigs.RAST.CDS.1474

Heme synthesis
1. Coproporphyrinogen Oxidase (O2 Required), EC 1.3.3.3
   Coproporphyrinogen III + 2 proton + O2 -> 2 Carbon dioxide + 2 Water + Protoporphyrinogen IX  (cytosol)
   Genes: ERR2230094.contigs.RAST.CDS.2959

Nucleotide sugar metabolism
1. Glucose-1-Phosphate Thymidylyltransferase, EC 2.7.7.24
   dTTP + D-Glucose 1-phosphate + proton -> dTDP-glucose(2-) + Diphosphate  (cytosol)
   Genes: ERR2230094.contigs.RAST.CDS.2631
2. DTDPglucose 4, 6-Dehydratase, EC 4.2.1.46
   dTDP-glucose(2-) -> dTDP-4-dehydro-6-deoxy-alpha-D-glucose(2-) + Water  (cytosol)
   Genes: ERR2230094.contigs.RAST.CDS.2630

tRNA Charging
1. Glutamyl-tRNA synthetase, EC 6.1.1.17
   ATP + L-glutamate + tRNA (Glu) -> AMP + L-Glutamyl-tRNA(Glu) + Diphosphate  (cytosol)
   Genes: ERR2230094.contigs.RAST.CDS.3115

Tetrahydrobiopterin metabolism
1. GTP Cyclohydrolase I, EC 3.5.4.16
   GTP + Water -> 7,8-dihydroneopterin 3-triphosphate(4-) + Formate + proton  (cytosol)
   Genes: ERR2230094.contigs.RAST.CDS.2920

Miscellaneous
1. Carboxylic Acid Dissociation, EC 4.2.1.1
   Carbon dioxide + Water <-> proton + Bicarbonate  (cytosol)
   Genes: ERR2230094.contigs.RAST.CDS.617

Drug metabolism
1. H+/K+ Gastric/Non-Gastric P-ATPase And ABC ATPase, periplasmatic, EC 3.6.3.10, 3.6.3.12
   ATP [cytosol] + Water [cytosol] + potassium [periplasm] -> ADP [cytosol] + proton [periplasm] + potassium [cytosol] + hydrogenphosphate [cytosol]
2. Beta-2-1 fructan degradation, extracellular, periplasmatic
   4 Water + Kestopentaose (4 fru, 1 glc inulin-type fructo-oligosaccharide) -> 4 D-Fructose + D-glucose  (periplasm)

Squalene and cholesterol synthesis
1. Isopentenyl-Diphosphate D-Isomerase, EC 5.3.3.2
   Isopentenyl diphosphate <-> Dimethylallyl diphosphate  (cytosol)
   Genes: ERR2230094.contigs.RAST.CDS.2953 or ERR2230094.contigs.RAST.CDS.2763

Glyoxylate and dicarboxylate metabolism
1. lacaldehyde reductase (S-propane-1,2-diol forming), EC 1.1.1.77
   proton + (S)-lactaldehyde + Nicotinamide adenine dinucleotide - reduced <-> (S)-propane-1,2-diol + Nicotinamide adenine dinucleotide  (cytosol)
   Genes: ERR2230094.contigs.RAST.CDS.1792
2. Phosphoglycolate Phosphatase, EC 3.1.3.18
   2-phosphonatoglycolate(3-) + Water -> glycolate + hydrogenphosphate  (cytosol)
   Genes: ERR2230094.contigs.RAST.CDS.3037 or ERR2230094.contigs.RAST.CDS.2769

Aminophosphonate metabolism
1. phosphonoacetaldehyde hydrolase, EC 3.11.1.1
   Water + Phosphonoacetaldehyde -> Acetaldehyde + hydrogenphosphate  (cytosol)
   Genes: ERR2230094.contigs.RAST.CDS.2535

Oxidative phosphorylation
1. Inorganic Diphosphatase, EC 3.6.1.1
   Water + Diphosphate -> proton + 2 hydrogenphosphate  (cytosol)
2. Inorganic Triphosphatase, EC 3.6.1.25
   Water + triphosphate(5-) -> proton + hydrogenphosphate + Diphosphate  (cytosol)

Others
1. NADPH protein-disulfide oxidoreductase
   Nicotinamide adenine dinucleotide phosphate + Protein dithiol <-> proton + Nicotinamide adenine dinucleotide phosphate - reduced + Protein disulfide  (cytosol)
   Genes: ERR2230094.contigs.RAST.CDS.2077
2. Peptide-methionine thioredoxin-disulfide S-oxidoreductase
   Water + Peptide-L-methionine + Oxidized thioredoxin <-> Peptide-L-methionine (R)-S-oxide + Reduced thioredoxin  (cytosol)
   Genes: ERR2230094.contigs.RAST.CDS.2581

Sulfur metabolism
1. Sulfate adenyltransferase, EC 2.7.7.4
   ATP + GTP + Water + sulfate -> 5-adenylyl sulfate(2-) + GDP + hydrogenphosphate + Diphosphate  (cytosol)
   Genes: ERR2230094.contigs.RAST.CDS.836 and ERR2230094.contigs.RAST.CDS.835
2. Thioredoxin reductase (EC 1.8.1.9)
   proton + Nicotinamide adenine dinucleotide phosphate - reduced + Oxidized thioredoxin <-> Nicotinamide adenine dinucleotide phosphate + Reduced thioredoxin  (cytosol)
   Genes: ERR2230094.contigs.RAST.CDS.2068

ROS detoxification
1. Superoxide Dismutase, EC 1.15.1.1
   2 proton + 2 superoxide -> Hydrogen peroxide + O2  (cytosol)
   Genes: ERR2230094.contigs.RAST.CDS.254
2. hydrogen peroxide reductase (thioredoxin), EC 1.11.1.7
   Hydrogen peroxide + Reduced thioredoxin -> 2 Water + Oxidized thioredoxin  (cytosol)
   Genes: ERR2230094.contigs.RAST.CDS.1438 or ERR2230094.contigs.RAST.CDS.1374